Do017860.1 targets
Dichanthelium oligosanthes, PlantRegMap

Method: promoter scan with the factor's binding motif, no further support

Genes with the motif in their promoter (226):
Do020570.1 Do017333.1 Do015677.1 Do024886.1 Do027263.1 Do006329.1 Do006286.1 Do012023.1 Do027070.1 Do027179.1 Do025889.1 Do008687.1 Do006167.1 Do008732.1 Do013070.1 Do024264.1 Do024591.1 Do009308.1 Do019850.1 Do029570.1 Do006734.1 Do022346.1 Do006709.1 Do029438.1 Do018679.1
Do007980.1 Do009792.1 Do010772.1 Do005722.1 Do013699.1 Do015178.1 Do022462.1 Do025198.1 Do028155.1 Do002063.1 Do013881.1 Do003718.1 Do021926.1 Do015471.1 Do012219.1 Do017995.1 Do024387.1 Do016229.1 Do006677.1 Do012057.1 Do029745.1 Do005288.1 Do013177.1 Do005991.1 Do024308.1
Do007292.1 Do015152.1 Do026975.1 Do012024.1 Do009705.1 Do020634.1 Do018940.1 Do020838.1 Do000390.1 Do026412.1 Do021793.1 Do014690.1 Do011062.1 Do018319.1 Do011909.1 Do002350.1 Do028145.1 Do008867.1 Do017820.1 Do019848.1 Do025683.1 Do016360.1 Do008485.1 Do014175.1 Do019581.1
Do002901.1 Do028384.1 Do020935.1 Do013263.1 Do011751.1 Do004797.1 Do001367.1 Do022916.1 Do026871.1 Do009147.1 Do001096.1 Do010600.1 Do019816.1 Do024323.1 Do023743.1 Do028847.1 Do027630.1 Do011920.1 Do006322.1 Do000748.1 Do027230.1 Do021164.1 Do027064.1 Do020990.1 Do010396.1
Do018493.1 Do003420.1 Do006264.1 Do030078.1 Do011814.1 Do002528.1 Do012559.1 Do017579.1 Do026367.1 Do018828.1 Do017539.1 Do022006.1 Do008297.1 Do022198.1 Do020862.1 Do017334.1 Do014755.1 Do029856.1 Do014988.1 Do020913.1 Do003666.1 Do028067.1 Do020562.1 Do005064.1 Do018386.1
Do019958.1 Do028368.1 Do008636.1 Do009763.1 Do008686.1 Do012187.1 Do018350.1 Do023017.1 Do025976.1 Do005141.1 Do003565.1 Do012188.1 Do019936.1 Do007839.1 Do006471.1 Do001191.1 Do002218.1 Do015975.1 Do007869.1 Do021379.1 Do028196.1 Do029568.1 Do024392.1 Do010464.1 Do025686.1
Do006971.1 Do027571.1 Do027946.1 Do025414.1 Do020868.1 Do008026.1 Do024737.1 Do014173.1 Do018694.1 Do027784.1 Do020702.1 Do014402.1 Do025008.1 Do006944.1 Do024741.1 Do008739.1 Do025972.1 Do001292.1 Do016608.1 Do004276.1 Do023613.1 Do008294.1 Do001078.1 Do022488.1 Do001890.1
Do017146.1 Do021051.1 Do004908.1 Do011201.1 Do008102.1 Do013068.1 Do026967.1 Do028253.1 Do026969.1 Do014009.1 Do005084.1 Do001331.1 Do026648.1 Do007025.1 Do024474.1 Do025535.1 Do001767.1 Do002317.1 Do001825.1 Do026202.1 Do005117.1 Do008046.1 Do012735.1 Do021449.1 Do019930.1
Do002788.1 Do007845.1 Do002967.1 Do019549.1 Do018349.1 Do005140.1 Do028841.1 Do006245.1 Do022613.1 Do027172.1 Do025890.1 Do023849.1 Do029695.1 Do007242.1 Do006729.1 Do015982.1 Do011992.1 Do002759.1 Do027376.1 Do025214.1 Do005418.1 Do021958.1 Do014941.1 Do018710.1 Do020933.1
Do020678.1
